DNA replication in Haloarcula pellucida

Class: Genetic information processing. Proteins placed by automatic annotation (unreviewed entries).

Member: ribonucleoside-diphosphate reductase (EC 1.17.4.1). Genes: GCM10009030_20570 (A0A830GK64)
  a 2'-deoxyribonucleoside 5'-diphosphate + [thioredoxin]-disulfide + H2O = a ribonucleoside 5'-diphosphate + [thioredoxin]-dithiol [RHEA:23252]
